D-alanine biosynthesis in Lachnoanaerobaculum gingivalis

Class: Amino-acid biosynthesis. Proteins placed by automatic annotation (unreviewed entries).

Sub-pathway: D-alanine from L-alanine
Step 1 of 1: alanine racemase (EC 5.1.1.1). Genes: alr (EHV10_05535, A0A3P3QZ07)
  L-alanine = D-alanine [RHEA:20249]
